IMP biosynthesis via salvage pathway in Aliivibrio salmonicida LFI1238

Class: Purine metabolism. Proteins placed by automatic annotation (unreviewed entries).

Sub-pathway: IMP from hypoxanthine
Step 1 of 1: hypoxanthine phosphoribosyltransferase (EC 2.4.2.8). Genes: hpt (VSAL_I2618, B6ELF0)
  IMP + diphosphate = hypoxanthine + 5-phospho-alpha-D-ribose 1-diphosphate [RHEA:17973]
  GMP + diphosphate = guanine + 5-phospho-alpha-D-ribose 1-diphosphate [RHEA:25424]

Sub-pathway: IMP from inosine
Step 1 of 1: inosine kinase (EC 2.7.1.73). Genes: gsk (VSAL_I1847, B6ENN8)
  inosine + ATP = IMP + ADP + H(+) [RHEA:21140]
  guanosine + ATP = GMP + ADP + H(+) [RHEA:27710]
Step 1 of 1: inosine kinase (EC 2.7.1.73). Genes: gsk (VSAL_II0500, B6ERC2)
  guanosine + ATP = GMP + ADP + H(+) [RHEA:27710]
  inosine + ATP = IMP + ADP + H(+) [RHEA:21140]
